IGHV1-24
Organism: Homo sapiens
Evidence: text mining, prediction, high-throughput screens or automatic expansion of pathway diagrams; not curated as such by hand
Identifier: A0A0C4DH33
Protein name: Immunoglobulin heavy variable 1-24

Text-mined or predicted regulation:
- Transcription factors without a cited paper, each regulates transcription of IGHV1-24: CTCF, EGR1, TFAP2C [PAZAR, DoRothEA confidence D]

Intercellular roles and location: cell surface, ecm, extracellular, plasma membrane, secreted